EMBL GEMs Pseudonocardia thermophila DSM 43832: Tyrosine metabolism
Organism: Pseudonocardia thermophila DSM 43832
7 reactions and 7 genes.
The model file names no subsystems; reactions are grouped by the subsystem or pathway that their identifiers have in BiGG, VMH, KEGG or MetaCyc, so a group may be only a fragment of its pathway.

1. 4 Hydroxyphenylpyruvateoxygen oxidoreductase, EC 1.13.11.27
   3-(4-Hydroxyphenyl)pyruvate + O2 => CO2 + Homogentisate  (cytosol)
   Genes: WP_073459935.1

2. Homogentisateoxygen 1 2 oxidoreductase  decyclizing, EC 1.13.11.5
   O2 + Homogentisate => H+ + 4 Maleylacetoacetate  (cytosol)
   Genes: WP_073457388.1

3. Maleylacetoacetate isomerase, EC 5.2.1.2
   4 Maleylacetoacetate => 4 Fumarylacetoacetate  (cytosol)
   Genes: WP_073455486.1

4. Fumarylacetoacetase, EC 3.7.1.2
   H2O + 4 Fumarylacetoacetate => Acetoacetate + Fumarate + H+  (cytosol)
   Genes: WP_073455455.1 or WP_073457504.1

5. 5 carboxymethyl 2 hydroxymuconate delta isomerase, EC 5.3.3.10
   5-Carboxymethyl-2-hydroxymuconate => 5-Carboxy-2-oxohept-3-enedioate  (cytosol)

6. 2-hydroxyhepta-2,4-diene-1,7-dioate isomerase
   2-Hydroxyhepta-2-4-dienedioate <=> 2-Oxohept-3-ene-1,7-dioate  (cytosol)
   Genes: WP_073458515.1

7. 2-oxo-hept-3-ene-1,7-dioate hydratase, EC 4.2.1.-
   H2O + 2-Oxohept-3-ene-1,7-dioate => 2,4-Dihydroxyhept-2-enedioate  (cytosol)
   Genes: WP_073456341.1